L-isoleucine biosynthesis in Ziziphus jujuba

Class: Amino-acid biosynthesis. Proteins placed by automatic annotation (unreviewed entries).

Sub-pathway: 2-oxobutanoate from L-threonine
Step 1 of 1: threonine ammonia-lyase (EC 4.3.1.19). Genes: LOC107432042 (A0A6P4BHK8)
  L-threonine = 2-oxobutanoate + NH4(+) [RHEA:22108]

Sub-pathway: L-isoleucine from 2-oxobutanoate
Step 1 of 4: acetolactate synthase (EC 2.2.1.6). Genes: LOC107418034 (A0A6P3ZRZ1)
  2 pyruvate + H(+) = (2S)-2-acetolactate + CO2 [RHEA:25249]
Step 2 of 4: ketol-acid reductoisomerase (NADP(+)) (EC 1.1.1.86); ketol-acid reductoisomerase [NAD(P)(+)] (EC 1.1.1.383). Genes: LOC107417237 (A0A6P3ZPM3)
  (2R)-2,3-dihydroxy-3-methylbutanoate + NADP(+) = (2S)-2-acetolactate + NADPH + H(+) [RHEA:22068]
  (2R,3R)-2,3-dihydroxy-3-methylpentanoate + NADP(+) = (S)-2-ethyl-2-hydroxy-3-oxobutanoate + NADPH + H(+) [RHEA:13493]
Step 3 of 4: dihydroxy-acid dehydratase (EC 4.2.1.9). Genes: LOC107404461 (A0A6P3YTD8), LOC107422557 (A0A6P4A226)
  (2R)-2,3-dihydroxy-3-methylbutanoate = 3-methyl-2-oxobutanoate + H2O [RHEA:24809]
  (2R,3R)-2,3-dihydroxy-3-methylpentanoate = (S)-3-methyl-2-oxopentanoate + H2O [RHEA:27694]

Not placed at a step:
Other members. Genes: LOC107410657 (A0A6P3Z8C4)
